Cofactor and Prosthetic Group Biosynthesis in Leuconostoc fallax KCTC 3537
Subsystem of EMBL GEMs Leuconostoc fallax KCTC 3537, a genome-scale metabolic model of Leuconostoc fallax KCTC 3537. It holds 54 reactions and 31 genes.
The model file names no subsystems; reactions are grouped by the subsystem or pathway that their identifiers have in BiGG, VMH, KEGG or MetaCyc, so a group may be only a fragment of its pathway.

reaction | equation | compartment | EC | gene rule | PMID
DB4PS: 3,4-Dihydroxy-2-butanone-4-phosphate synthase | D-Ribulose 5-phosphate => 3,4-dihydroxy-2-butanone 4-phosphate + Formate + H+ | cytosol | 4.1.99.12 | WP_050792564.1 | -
RBFSa: Riboflavin synthase | 4-(1-D-Ribitylamino)-5-aminouracil + 3,4-dihydroxy-2-butanone 4-phosphate => 6,7-Dimethyl-8-(1-D-ribityl)lumazine + 2 H2O + Phosphate | cytosol | 2.5.1.78 | WP_010007059.1 or (WP_010007059.1 and WP_010007062.1) | -
RBFSb: Riboflavin synthase | 2 6,7-Dimethyl-8-(1-D-ribityl)lumazine => 4-(1-D-Ribitylamino)-5-aminouracil + Riboflavin | cytosol | 2.5.1.9 | WP_010007059.1 or (WP_010007059.1 and WP_010007062.1) | -
RBFK: Riboflavin kinase | ATP + Riboflavin => ADP + FMN + H+ | cytosol | 2.7.1.26 | WP_029508602.1 | -
FMNAT: FMN adenylyltransferase | ATP + FMN + H+ => FAD + Diphosphate | cytosol | 2.7.7.2 | WP_029508602.1 | -
DHFR: Dihydrofolate reductase | 7,8-Dihydrofolate + H+ + NADPH <=> NADP+ + 5,6,7,8-Tetrahydrofolate | cytosol | 1.5.1.3 | WP_010008374.1 | -
GTHOr: Glutathione oxidoreductase | Oxidized glutathione + H+ + NADPH <=> 2 Reduced glutathione + NADP+ | cytosol | 1.8.1.7 | WP_010008891.1 | -
GTPCII2: GTP cyclohydrolase II (25drapp) | GTP + 3 H2O => 2,5-Diamino-6-(ribosylamino)-4-(3H)-pyrimidinone 5'-phosphate + Formate + 2 H+ + Diphosphate | cytosol | 3.5.4.25 | WP_050792564.1 | -
DHPPDA2: Diaminohydroxyphosphoribosylaminopryrimidine deaminase (25drapp) | 2,5-Diamino-6-(ribosylamino)-4-(3H)-pyrimidinone 5'-phosphate + H+ + H2O => 5-Amino-6-(5'-phosphoribosylamino)uracil + Ammonium | cytosol | 3.5.4.26 | WP_010007063.1 | -
APRAUR: 5-amino-6-(5-phosphoribosylamino)uracil reductase | 5-Amino-6-(5'-phosphoribosylamino)uracil + H+ + NADPH => 5-Amino-6-(5'-phosphoribitylamino)uracil + NADP+ | cytosol | 1.1.1.193 | WP_010007063.1 | -
PMDPHT: Pyrimidine phosphatase | 5-Amino-6-(5'-phosphoribitylamino)uracil + H2O => 4-(1-D-Ribitylamino)-5-aminouracil + Phosphate | cytosol | 3.1.3.- | - | -
GTPDPK: GTP diphosphokinase | ATP + GTP => AMP + Guanosine 3'-diphosphate 5'-triphosphate + H+ | cytosol | 2.7.6.5 | WP_010007171.1 or WP_010007711.1 | -
GDPTPDP: Guanosine 3'-diphosphate 5'-triphosphate 3'-diphosphatase | Guanosine 3'-diphosphate 5'-triphosphate + H2O => GTP + Diphosphate | cytosol | 3.1.7.2 | - | -
GTPDPDP: Guanosine-5'-triphosphate,3'-diphosphate diphosphatase | Guanosine 3'-diphosphate 5'-triphosphate + H2O => H+ + Phosphate + Guanosine 3',5'-bis(diphosphate) | cytosol | 3.6.1.40 | WP_010007442.1 | -
PPGPPDP: Guanosine-3',5'-bis(diphosphate) 3'-diphosphatase | H2O + Guanosine 3',5'-bis(diphosphate) => GDP + Diphosphate | cytosol | 3.1.7.2 | - | -
HETZK: Hydroxyethylthiazole kinase | 4-Methyl-5-(2-hydroxyethyl)-thiazole + ATP => 4-Methyl-5-(2-phosphoethyl)-thiazole + ADP + H+ | cytosol | 2.7.1.50 | WP_010007555.1 | -
TMPPP: Thiamine-phosphate diphosphorylase | 2-Methyl-4-amino-5-hydroxymethylpyrimidine diphosphate + 4-Methyl-5-(2-phosphoethyl)-thiazole + H+ => Diphosphate + Thiamin monophosphate | cytosol | 2.5.1.3 | WP_010007554.1 | -
TMPK: Thiamine-phosphate kinase | ATP + Thiamin monophosphate => ADP + Thiamine diphosphate | cytosol | 2.7.4.16 | - | -
OXGDC2: 2-oxoglutarate decarboxylase | 2-Oxoglutarate + H+ + Thiamine diphosphate => CO2 + Succinate semialdehyde-thiamin diphosphate anion | cytosol | 4.1.1.71 | - | -
SHCHCS2: 2-succinyl-6-hydroxy-2,4-cyclohexadiene 1-carboxylate synthase | Isochorismate + Succinate semialdehyde-thiamin diphosphate anion => 2-Succinyl-6-hydroxy-2,4-cyclohexadiene-1-carboxylate + Pyruvate + Thiamine diphosphate | cytosol | - | WP_010008360.1 | -
SUCBZS: O-succinylbenzoate-CoA synthase | 2-Succinyl-6-hydroxy-2,4-cyclohexadiene-1-carboxylate => H2O + O-Succinylbenzoate | cytosol | 4.2.1.113 | WP_010008356.1 | -
SUCBZL: O-succinylbenzoate-CoA ligase | ATP + CoA + O-Succinylbenzoate => AMP + Diphosphate + O-Succinylbenzoyl-CoA | cytosol | 6.2.1.26 | WP_010006764.1 | -
DHNCOAS: 1,4-dihydroxy-2-napthoyl-CoA synthase | H+ + O-Succinylbenzoyl-CoA => 1,4-dihydroxy-2-napthoyl-CoA + H2O | cytosol | - | - | -
DHNCOAT: 1,4-dihydroxy-2-napthoyl-CoA thioesterase | 1,4-dihydroxy-2-napthoyl-CoA + H2O => CoA + 1,4-Dihydroxy-2-naphthoate + H+ | cytosol | - | - | -
DHNAOT: 1,4-dihydroxy-2-naphthoate octaprenyltransferase | 1,4-Dihydroxy-2-naphthoate + All-trans-Octaprenyl diphosphate => 2-Demethylmenaquinone 8 + CO2 + H+ + Diphosphate | cytosol | - | - | -
AMMQT8_2: S-adenosylmethione:2-demethylmenaquinone methyltransferase | 2-Demethylmenaquinone 8 + S-Adenosyl-L-methionine => S-Adenosyl-L-homocysteine + H+ + Menaquinone 8 | cytosol | - | - | -
DHNAOT4: 1,4-dihydroxy-2-naphthoate octaprenyltransferase | 1,4-Dihydroxy-2-naphthoate + H+ + All-trans-Octaprenyl diphosphate => 2-Demethylmenaquinol 8 + CO2 + Diphosphate | cytosol | 2.5.1.74 | - | -
HMPK1: Hydroxymethylpyrimidine kinase (ATP) | 4-Amino-5-hydroxymethyl-2-methylpyrimidine + ATP => 4-Amino-2-methyl-5-phosphomethylpyrimidine + ADP + H+ | cytosol | 2.7.1.49 | WP_010006821.1 or WP_010007928.1 | -
PMPK: Phosphomethylpyrimidine kinase | 4-Amino-2-methyl-5-phosphomethylpyrimidine + ATP => 2-Methyl-4-amino-5-hydroxymethylpyrimidine diphosphate + ADP | cytosol | 2.7.4.7 | WP_010006821.1 or WP_010007928.1 | -
ICHORS: Isochorismate synthase | Chorismate <=> Isochorismate | cytosol | 5.4.4.2 | WP_010008361.1 | -
IPDDI: Isopentenyl-diphosphate D-isomerase | Isopentenyl diphosphate <=> Dimethylallyl diphosphate | cytosol | 5.3.3.2 | - | -
DMATT: Dimethylallyltranstransferase | Dimethylallyl diphosphate + Isopentenyl diphosphate => Geranyl diphosphate + Diphosphate | cytosol | 2.5.1.1 | WP_010008565.1 | -
GRTT: Geranyltranstransferase | Geranyl diphosphate + Isopentenyl diphosphate => Farnesyl diphosphate + Diphosphate | cytosol | 2.5.1.10 | WP_010008565.1 | -
OCTDPS: Octaprenyl pyrophosphate synthase | Farnesyl diphosphate + 5 Isopentenyl diphosphate => All-trans-Octaprenyl diphosphate + 5 Diphosphate | cytosol | 2.5.1.90 | - | -
MOHMT: 3-methyl-2-oxobutanoate hydroxymethyltransferase | 3-Methyl-2-oxobutanoate + H2O + 5,10-Methylenetetrahydrofolate => 2-Dehydropantoate + 5,6,7,8-Tetrahydrofolate | cytosol | 2.1.2.11 | - | -
DPR: 2-dehydropantoate 2-reductase | 2-Dehydropantoate + H+ + NADPH => NADP+ + (R)-Pantoate | cytosol | 1.1.1.169 | WP_010007693.1 | -
PANTS: Pantothenate synthase | Beta-Alanine + ATP + (R)-Pantoate => AMP + H+ + (R)-Pantothenate + Diphosphate | cytosol | 6.3.2.1 | - | -
PNTK: Pantothenate kinase | ATP + (R)-Pantothenate => D-4'-Phosphopantothenate + ADP + H+ | cytosol | 2.7.1.33 | WP_050792597.1 | -
PPNCL2: Phosphopantothenate-cysteine ligase | D-4'-Phosphopantothenate + CTP + L-Cysteine => N-((R)-4-Phosphopantothenoyl)-L-cysteine + CMP + H+ + Diphosphate | cytosol | 6.3.2.5 | WP_010006731.1 | -
PPCDC: Phosphopantothenoylcysteine decarboxylase | N-((R)-4-Phosphopantothenoyl)-L-cysteine + H+ => CO2 + Pantetheine 4'-phosphate | cytosol | 4.1.1.36 | WP_010006731.1 | -
PTPATi: Pantetheine-phosphate adenylyltransferase | ATP + H+ + Pantetheine 4'-phosphate => Dephospho-CoA + Diphosphate | cytosol | 2.7.7.3 | WP_010007852.1 | -
DPCOAK: Dephospho-CoA kinase | ATP + Dephospho-CoA => ADP + CoA + H+ | cytosol | 2.7.1.24 | - | -
NADDP: NAD diphosphatase | H2O + NAD+ => AMP + 2 H+ + NMN | cytosol | 3.6.1.9 | WP_010008134.1 | -
NMNAT: Nicotinamide-nucleotide adenylyltransferase | ATP + H+ + NMN => NAD+ + Diphosphate | cytosol | 2.7.7.18 | WP_010008698.1 | -
NADK: NAD kinase | ATP + NAD+ => ADP + H+ + NADP+ | cytosol | 2.7.1.23 | WP_010007708.1 | -
NADPPPS: NADP phosphatase | H2O + NADP+ => NAD+ + Phosphate | cytosol | 3.1.3.- | - | -
NADS1: NAD synthase (nh3) | ATP + Deamino-NAD+ + Ammonium => AMP + H+ + NAD+ + Diphosphate | cytosol | 6.3.1.5 | WP_010008625.1 | -
RNMK: Ribosylnicotinamide kinase | ATP + N Ribosylnicotinamide C11H15N2O5 => ADP + H+ + NMN | cytosol | 2.7.1.22 | WP_050792556.1 | -
HYPOE: Hypothetical enyme | H2O + Pyridoxamine 5'-phosphate => Phosphate + Pyridoxamine | cytosol | 3.1.3.74 | WP_010007189.1 | -
PYDAMK: Pyridoxamine kinase | ATP + Pyridoxamine => ADP + H+ + Pyridoxamine 5'-phosphate | cytosol | 2.7.1.35 | - | -
PDXPP: Pyridoxine 5-phosphate phosphatase | H2O + Pyridoxine 5'-phosphate => Phosphate + Pyridoxine | cytosol | 3.1.3.74 | WP_010006666.1 or WP_010007189.1 | -
PYDXNK: Pyridoxine kinase | ATP + Pyridoxine => ADP + H+ + Pyridoxine 5'-phosphate | cytosol | 2.7.1.35 | - | -
PYDXK: Pyridoxal kinase | ATP + Pyridoxal => ADP + H+ + Pyridoxal 5'-phosphate | cytosol | 2.7.1.35 | - | -
PYDXPP: Pyridoxal 5-phosphate phosphatase | H2O + Pyridoxal 5'-phosphate => Phosphate + Pyridoxal | cytosol | 3.1.3.74 | WP_010006666.1 or WP_010006791.1 or WP_010007189.1 | -